Dicarboxylic acid degradation in Yarrowia lipolytica CLIB122
Subsystem of iYLI647 (YeastsModels), a genome-scale metabolic model of Yarrowia lipolytica CLIB122. It holds 24 reactions.

- O2 + Hexadecanedioyl-Coa → Hydrogen_peroxide + Enoyl-hexadecanedioyl-Coa in the peroxisome. acyl-CoA oxidase (hexadecanedioyl-CoA), peroxisomal, no gene assigned.
- H2O + Enoyl-hexadecanedioyl-Coa ⇌ Hydroxy-hexadecanedioyl-Coa in the peroxisome. 3-hydroxyacyl-CoA dehydratase (3-hydroxyhexadecanedioyl-CoA), peroxisomal, no gene assigned.
- Nicotinamide adenine dinucleotide + Hydroxy-hexadecanedioyl-Coa ⇌ H + Nicotinamide adenine dinucleotide reduced + Oxo-hexadecanedioyl-Coa in the peroxisome. 3-hydroxyacyl-CoA dehydrogenase (3-oxohexadecanedioyl-CoA), peroxisomal, no gene assigned.
- Coenzyme_A + Oxo-hexadecanedioyl-Coa → Acetyl_CoA + Tetradecanedioyl-Coa in the peroxisome. acetyl-CoA C-acetyltransferase (hexadecanedioyl-CoA), peroxisomal, no gene assigned.
- O2 + Tetradecanedioyl-Coa → Hydrogen_peroxide + Enoyl-tetradecanedioyl-Coa in the peroxisome. acyl-CoA oxidase (tetradecanedioyl-CoA), peroxisomal, no gene assigned.
- H2O + Enoyl-tetradecanedioyl-Coa ⇌ Hydroxy-tetradecanedioyl-Coa in the peroxisome. 3-hydroxyacyl-CoA dehydratase (3-hydroxytetradecanedioyl-CoA), peroxisomal, no gene assigned.
- Nicotinamide adenine dinucleotide + Hydroxy-tetradecanedioyl-Coa ⇌ H + Nicotinamide adenine dinucleotide reduced + Oxo-tetradecanedioyl-Coa in the peroxisome. 3-hydroxyacyl-CoA dehydrogenase (3-oxotetradecanedioyl-CoA), peroxisomal, no gene assigned.
- Coenzyme_A + Oxo-tetradecanedioyl-Coa → Acetyl_CoA + Dodecanedioyl-Coa in the peroxisome. acetyl-CoA C-acetyltransferase (tetradecanedioyl-CoA), peroxisomal, no gene assigned.
- O2 + Dodecanedioyl-Coa → Hydrogen_peroxide + Enoyl-dodecanedioyl-Coa in the peroxisome. acyl-CoA oxidase (dodecanedioyl-CoA), peroxisomal, no gene assigned.
- H2O + Enoyl-dodecanedioyl-Coa ⇌ Hydroxy-dodecanedioyl-Coa in the peroxisome. 3-hydroxyacyl-CoA dehydratase (3-hydroxydodecanedioyl-CoA), peroxisomal, no gene assigned.
- Nicotinamide adenine dinucleotide + Hydroxy-dodecanedioyl-Coa ⇌ H + Nicotinamide adenine dinucleotide reduced + Oxo-dodecanedioyl-Coa in the peroxisome. 3-hydroxyacyl-CoA dehydrogenase (3-oxododecanedioyl-CoA), peroxisomal, no gene assigned.
- Coenzyme_A + Oxo-dodecanedioyl-Coa → Acetyl_CoA + Decanedioyl-Coa in the peroxisome. acetyl-CoA C-acetyltransferase (dodecanedioyl-CoA), peroxisomal, no gene assigned.
- O2 + Decanedioyl-Coa → Hydrogen_peroxide + Enoyl-decanedioyl-Coa in the peroxisome. acyl-CoA oxidase (decanedioyl-CoA), peroxisomal, no gene assigned.
- H2O + Enoyl-decanedioyl-Coa ⇌ Hydroxy-decanedioyl-Coa in the peroxisome. 3-hydroxyacyl-CoA dehydratase (3-hydroxydodecanedioyl-CoA), peroxisomal, no gene assigned.
- Nicotinamide adenine dinucleotide + Hydroxy-decanedioyl-Coa ⇌ H + Nicotinamide adenine dinucleotide reduced + Oxo-decanedioyl-Coa in the peroxisome. 3-hydroxyacyl-CoA dehydrogenase (3-oxodecanedioyl-CoA), peroxisomal, no gene assigned.
- Coenzyme_A + Oxo-decanedioyl-Coa → Acetyl_CoA + Octanedioyl-Coa in the peroxisome. acetyl-CoA C-acetyltransferase (decanedioyl-CoA), peroxisomal, no gene assigned.
- O2 + Octanedioyl-Coa → Hydrogen_peroxide + Enoyl-octanedioyl-Coa in the peroxisome. acyl-CoA oxidase (octanedioyl-CoA), peroxisomal, no gene assigned.
- H2O + Enoyl-octanedioyl-Coa ⇌ Hydroxy-octanedioyl-Coa in the peroxisome. 3-hydroxyacyl-CoA dehydratase (3-hydroxyoctanedioyl-CoA), peroxisomal, no gene assigned.
- Nicotinamide adenine dinucleotide + Hydroxy-octanedioyl-Coa ⇌ H + Nicotinamide adenine dinucleotide reduced + Oxo-octanedioyl-Coa in the peroxisome. 3-hydroxyacyl-CoA dehydrogenase (3-oxooctanedioyl-CoA), peroxisomal, no gene assigned.
- Coenzyme_A + Oxo-octanedioyl-Coa → Acetyl_CoA + adipoyl-Coa in the peroxisome. acetyl-CoA C-acetyltransferase (octanedioyl-CoA), peroxisomal, no gene assigned.
- O2 + adipoyl-Coa → Hydrogen_peroxide + Enoyl-adipoyl-Coa in the peroxisome. acyl-CoA oxidase (adipoyl-CoA), peroxisomal, no gene assigned.
- H2O + Enoyl-adipoyl-Coa ⇌ Hydroxy-adipoyl-Coa in the peroxisome. 3-hydroxyacyl-CoA dehydratase (3-hydroxyadipoyl-CoA), peroxisomal, no gene assigned.
- Nicotinamide adenine dinucleotide + Hydroxy-adipoyl-Coa ⇌ H + Nicotinamide adenine dinucleotide reduced + Oxo-adipoyl-Coa in the peroxisome. 3-hydroxyacyl-CoA dehydrogenase (3-oxoadipoyl-CoA), peroxisomal, no gene assigned.
- Coenzyme_A + Oxo-adipoyl-Coa → Acetyl_CoA + Succinyl_CoA in the peroxisome. acetyl-CoA C-acetyltransferase (adipoyl-CoA), peroxisomal, no gene assigned.